Chorismate biosynthesis in Stakelama tenebrarum

Class: Metabolic intermediate biosynthesis. Proteins placed by automatic annotation (unreviewed entries).

Sub-pathway: chorismate from D-erythrose 4-phosphate and phosphoenolpyruvate
Step 2 of 7: 3-dehydroquinate synthase (EC 4.2.3.4). Genes: aroB (G5C33_15330, A0A6G6Y7V5)
  7-phospho-2-dehydro-3-deoxy-D-arabino-heptonate = 3-dehydroquinate + phosphate [RHEA:21968]
Step 3 of 7: 3-dehydroquinate dehydratase (EC 4.2.1.10). Genes: aroQ (G5C33_16465, A0A6G6Y8E4)
  3-dehydroquinate = 3-dehydroshikimate + H2O [RHEA:21096]
Step 4 of 7: shikimate dehydrogenase (NADP(+)) (EC 1.1.1.25). Genes: aroE (G5C33_01165, A0A6G6Y149)
  shikimate + NADP(+) = 3-dehydroshikimate + NADPH + H(+) [RHEA:17737]
Step 5 of 7: shikimate kinase (EC 2.7.1.71). Genes: aroK (G5C33_15325, A0A6G6Y8X2)
  shikimate + ATP = 3-phosphoshikimate + ADP + H(+) [RHEA:13121]
Step 6 of 7: 3-phosphoshikimate 1-carboxyvinyltransferase (EC 2.5.1.19). Genes: aroA (G5C33_16275, A0A6G6Y8Z0)
  3-phosphoshikimate + phosphoenolpyruvate = 5-O-(1-carboxyvinyl)-3-phosphoshikimate + phosphate [RHEA:21256]
Step 7 of 7: chorismate synthase (EC 4.2.3.5). Genes: aroC (G5C33_03325, A0A6G6Y245)
  5-O-(1-carboxyvinyl)-3-phosphoshikimate = chorismate + phosphate [RHEA:21020]
